L-homocysteine biosynthesis in Arthrobacter pityocampae

Class: Amino-acid biosynthesis. Proteins placed by automatic annotation (unreviewed entries).

Sub-pathway: L-homocysteine from S-adenosyl-L-homocysteine
Step 1 of 1: adenosylhomocysteinase (EC 3.13.2.1). Genes: ahcY (C4K88_08010, A0A2S5IYH4)
  S-adenosyl-L-homocysteine + H2O = L-homocysteine + adenosine [RHEA:21708]
